Beta oxidation of odd-chain fatty acids (mitochondrial) in Haemonchus contortus
Subsystem of Haecon_GEMv03_fromWorm (haecon-GEM), a genome-scale metabolic model of Haemonchus contortus. It holds 38 reactions and 11 genes.

1. MAR03170, EC 1.3.8.7, 1.3.8.8, 1.3.8.9, 1.3.99.-
   FAD + heneicosanoyl-CoA → (2E)-heneicosenoyl-CoA + FADH2  (mitochondria)
   Genes: V3C99_007870 or V3C99_013637

2. MAR03171, EC 4.2.1.17
   (2E)-heneicosenoyl-CoA + H2O → 3-hydroxyheneicosanoyl-CoA  (mitochondria)
   Genes: V3C99_004001 and V3C99_005832 and V3C99_013974

3. MAR03172, EC 1.1.1.35, 1.1.1.211
   3-hydroxyheneicosanoyl-CoA + NAD+ → 3-oxoheneicosanoyl-CoA + H+ + NADH  (mitochondria)
   Genes: V3C99_005832 and V3C99_009075 and V3C99_018939

4. MAR03173, EC 2.3.1.16, 1.1.1.211
   3-oxoheneicosanoyl-CoA + CoA → acetyl-CoA + nonadecanoyl-CoA  (mitochondria)
   Genes: V3C99_000507 and V3C99_002456 and V3C99_005832

5. MAR03174, EC 1.3.8.7, 1.3.8.8, 1.3.8.9, 1.3.99.-
   FAD + nonadecanoyl-CoA → (2E)-nonadecenoyl-CoA + FADH2  (mitochondria)
   Genes: V3C99_007870 or V3C99_013637

6. MAR03175, EC 4.2.1.17
   (2E)-nonadecenoyl-CoA + H2O → 3-hydroxynonadecanoyl-CoA  (mitochondria)
   Genes: V3C99_004001 and V3C99_005832 and V3C99_013974

7. MAR03176, EC 1.1.1.35, 1.1.1.211
   3-hydroxynonadecanoyl-CoA + NAD+ → 3-oxononadecanoyl-CoA + H+ + NADH  (mitochondria)
   Genes: V3C99_005832 and V3C99_009075 and V3C99_018939

8. MAR03177, EC 2.3.1.16, 1.1.1.211
   3-oxononadecanoyl-CoA + CoA → acetyl-CoA + heptadecanoyl-CoA  (mitochondria)
   Genes: V3C99_000507 and V3C99_002456 and V3C99_005832

9. MAR03178, EC 1.3.8.7, 1.3.8.8, 1.3.8.9, 1.3.99.-
   FAD + heptadecanoyl-CoA → (2E)-heptadecenoyl-CoA + FADH2  (mitochondria)
   Genes: V3C99_007870 or V3C99_013637

10. MAR03179, EC 4.2.1.17
   (2E)-heptadecenoyl-CoA + H2O → 3-hydroxyheptadecanoyl-CoA  (mitochondria)
   Genes: V3C99_004001 and V3C99_005832 and V3C99_013974

11. MAR03180, EC 1.1.1.35, 1.1.1.211
   3-hydroxyheptadecanoyl-CoA + NAD+ → 3-oxoheptadecanoyl-CoA + H+ + NADH  (mitochondria)
   Genes: V3C99_005832 and V3C99_009075 and V3C99_018939

12. MAR03181, EC 2.3.1.16, 1.1.1.211
   3-oxoheptadecanoyl-CoA + CoA → acetyl-CoA + pentadecanoyl-CoA  (mitochondria)
   Genes: V3C99_000507 and V3C99_002456 and V3C99_005832

13. MAR03182, EC 1.3.8.7, 1.3.8.8, 1.3.8.9, 1.3.99.-
   FAD + pentadecanoyl-CoA → (2E)-pentadecenoyl-CoA + FADH2  (mitochondria)
   Genes: V3C99_007870 or V3C99_013637

14. MAR03183, EC 4.2.1.17
   (2E)-pentadecenoyl-CoA + H2O → 3-hydroxypentadecanoyl-CoA  (mitochondria)
   Genes: V3C99_004001 and V3C99_005832 and V3C99_013974

15. MAR03184, EC 1.1.1.35, 1.1.1.211
   3-hydroxypentadecanoyl-CoA + NAD+ → 3-oxopentadecanoyl-CoA + H+ + NADH  (mitochondria)
   Genes: V3C99_005832 and V3C99_009075 and V3C99_018939

16. MAR03185, EC 2.3.1.16, 1.1.1.211
   3-oxopentadecanoyl-CoA + CoA → acetyl-CoA + tridecanoyl-CoA  (mitochondria)
   Genes: V3C99_000507 and V3C99_002456 and V3C99_005832

17. MAR03186, EC 1.3.8.7, 1.3.8.8, 1.3.8.9, 1.3.99.-
   FAD + tridecanoyl-CoA → (2E)-tridecenoyl-CoA + FADH2  (mitochondria)
   Genes: V3C99_007870 or V3C99_013637

18. MAR03187, EC 4.2.1.17
   (2E)-tridecenoyl-CoA + H2O → 3-hydroxytridecanoyl-CoA  (mitochondria)
   Genes: V3C99_004001 and V3C99_005832 and V3C99_013974

19. MAR03188, EC 1.1.1.35, 1.1.1.211
   3-hydroxytridecanoyl-CoA + NAD+ → 3-oxotridecanoyl-CoA + H+ + NADH  (mitochondria)
   Genes: V3C99_005832 and V3C99_009075 and V3C99_018939

20. MAR03189, EC 2.3.1.16, 1.1.1.211
   3-oxotridecanoyl-CoA + CoA → acetyl-CoA + undecanoyl-CoA  (mitochondria)
   Genes: V3C99_000507 and V3C99_002456 and V3C99_005832

21. MAR03190, EC 1.3.8.7, 1.3.99.-
   FAD + undecanoyl-CoA → (2E)-undecenoyl-CoA + FADH2  (mitochondria)
   Genes: V3C99_007870

22. MAR03191, EC 4.2.1.17
   (2E)-undecenoyl-CoA + H2O → 3-hydroxyundecanoyl-CoA  (mitochondria)
   Genes: V3C99_004001 and V3C99_005832 and V3C99_013974

23. MAR03192, EC 1.1.1.35, 1.1.1.211
   3-hydroxyundecanoyl-CoA + NAD+ → 3-oxoundecanoyl-CoA + H+ + NADH  (mitochondria)
   Genes: V3C99_005832 and V3C99_009075 and V3C99_018939

24. MAR03193, EC 2.3.1.16, 1.1.1.211
   3-oxoundecanoyl-CoA + CoA → acetyl-CoA + nonanoyl-CoA  (mitochondria)
   Genes: V3C99_000507 and V3C99_002456 and V3C99_005832

25. MAR03194, EC 1.3.8.7, 1.3.99.-
   FAD + nonanoyl-CoA → (2E)-nonenoyl-CoA + FADH2  (mitochondria)
   Genes: V3C99_007870

26. MAR03195, EC 4.2.1.17
   (2E)-nonenoyl-CoA + H2O → 3-hydroxynonanoyl-CoA  (mitochondria)
   Genes: V3C99_004001 and V3C99_005832 and V3C99_013974

27. MAR03196, EC 1.1.1.35, 1.1.1.211
   3-hydroxynonanoyl-CoA + NAD+ → 3-oxononanoyl-CoA + H+ + NADH  (mitochondria)
   Genes: V3C99_005832 and V3C99_009075 and V3C99_018939

28. MAR03197, EC 2.3.1.16, 1.1.1.211
   3-oxononanoyl-CoA + CoA → acetyl-CoA + heptanoyl-CoA  (mitochondria)
   Genes: V3C99_000507 and V3C99_002456 and V3C99_005832

29. MAR03198, EC 1.3.8.7, 1.3.99.-
   FAD + heptanoyl-CoA → (2E)-heptenoyl-CoA + FADH2  (mitochondria)
   Genes: V3C99_007870

30. MAR03199, EC 4.2.1.17
   (2E)-heptenoyl-CoA + H2O → 3-hydroxyheptanoyl-CoA  (mitochondria)
   Genes: V3C99_004001 and V3C99_005832 and V3C99_013974

31. MAR03200, EC 1.1.1.35, 1.1.1.211
   3-hydroxyheptanoyl-CoA + NAD+ → 3-oxoheptanoyl-CoA + H+ + NADH  (mitochondria)
   Genes: V3C99_005832 and V3C99_009075 and V3C99_018939

32. MAR03201, EC 2.3.1.16, 1.1.1.211
   3-oxoheptanoyl-CoA + CoA → acetyl-CoA + pentanoyl-CoA  (mitochondria)
   Genes: V3C99_000507 and V3C99_002456 and V3C99_005832

33. MAR03202, EC 1.3.8.5
   FAD + pentanoyl-CoA → (2E)-pentenoyl-CoA + FADH2  (mitochondria)
   Genes: V3C99_014903 or V3C99_014905

34. MAR03203, EC 4.2.1.17
   (2E)-pentenoyl-CoA + H2O → 3-hydroxypentanoyl-CoA  (mitochondria)
   Genes: V3C99_004001 and V3C99_005832 and V3C99_013974

35. MAR03204, EC 1.1.1.35, 1.1.1.211
   3-hydroxypentanoyl-CoA + NAD+ → 3-oxopentanoyl-CoA + H+ + NADH  (mitochondria)
   Genes: V3C99_005832 and V3C99_009075 and V3C99_018939

36. acetyl-CoA:propanoyl-CoA 2-C-acetyltransferase, EC 2.3.1.16, 1.1.1.211
   3-oxopentanoyl-CoA + CoA → acetyl-CoA + propanoyl-CoA  (mitochondria)
   Genes: V3C99_000507 and V3C99_002456 and V3C99_005832

37. MAR03396
   (10Z)-heptadecenoyl-CoA + 7 CoA + 6 FAD + 7 H2O + 7 NAD+ → 7 acetyl-CoA + 6 FADH2 + 7 H+ + 7 NADH + propanoyl-CoA  (mitochondria)

38. MAR03397
   9-heptadecenoyl-CoA + 7 CoA + 6 FAD + 7 H2O + 7 NAD+ → 7 acetyl-CoA + 6 FADH2 + 7 H+ + 7 NADH + propanoyl-CoA  (mitochondria)